One subsystem of EMBL GEMs Marinobacter lipolyticus SM19, a genome-scale metabolic model of Marinobacter lipolyticus SM19: 8 reactions and 11 genes.
The model file names no subsystems; reactions are grouped by the subsystem or pathway that their identifiers have in BiGG, VMH, KEGG or MetaCyc, so a group may be only a fragment of its pathway.

1. Alanine racemase, EC 5.1.1.1
   L-Alanine <-> D-Alanine  (cytosol)
   Genes: WP_012138912.1

2. D-Amino acid dehydrogenase, EC 1.4.99.1
   D-Alanine + FAD + H2O -> FADH2 + Ammonium + Pyruvate  (cytosol)
   Genes: WP_012136450.1

3. L-alanine transaminase, EC 2.6.1.2
   2-Oxoglutarate + L-Alanine <-> L-Glutamate + Pyruvate  (cytosol)
   Genes: WP_012137774.1 or WP_012138766.1

4. Aspartate transaminase, EC 2.6.1.1
   2-Oxoglutarate + L-Aspartate <-> L-Glutamate + Oxaloacetate  (cytosol)
   Genes: WP_012136560.1 or WP_012138766.1 or WP_012139420.1

5. Aspartate semialdehyde dehydrogenase  irreversible, EC 1.2.1.11
   4-Phospho-L-aspartate + H+ + NADPH -> L-Aspartate 4-semialdehyde + NADP+ + Phosphate  (cytosol)
   Genes: WP_012137595.1

6. L-asparaginase, EC 3.5.1.38
   L-Asparagine + H2O -> L-Aspartate + Ammonium  (cytosol)
   Genes: WP_012137140.1 or WP_012137834.1

7. L-aspartate oxidase, EC 1.4.3.2
   L-Aspartate + H2O + O2 -> Hydrogen peroxide + Ammonium + Oxaloacetate  (cytosol)
   Genes: WP_036191690.1

8. L-aspartase, EC 4.3.1.1
   L-Aspartate -> Fumarate + Ammonium  (cytosol)
   Genes: WP_012137833.1

Subsystem: Alanine and Aspartate Metabolism